Glycerol degradation via glycerol kinase pathway in Nitrosococcus oceani ATCC 19707

Class: Polyol metabolism. Proteins placed by automatic annotation (unreviewed entries).

Sub-pathway: sn-glycerol 3-phosphate from glycerol
Step 1 of 1: glycerol kinase (EC 2.7.1.30). Genes: glpK (Noc_2698, Q3J7P5)
  glycerol + ATP = sn-glycerol 3-phosphate + ADP + H(+) [RHEA:21644]
